Organism: Motilibacter rhizosphaerae. Proteins placed by automatic annotation (unreviewed entries).

Member: 5-amino-6-(D-ribitylamino)uracil--L-tyrosine 4-hydroxyphenyl transferase (EC 2.5.1.147); 7,8-didemethyl-8-hydroxy-5-deazariboflavin synthase (EC 4.3.1.32). Genes: EV189_3676 (A0A4Q7NBF6)
  5-amino-6-(D-ribitylamino)uracil + L-tyrosine + S-adenosyl-L-methionine = 5-amino-5-(4-hydroxybenzyl)-6-(D-ribitylimino)-5,6-dihydrouracil + 2-iminoacetate + 5'-deoxyadenosine + L-methionine + H(+) [RHEA:55200]
  5-amino-5-(4-hydroxybenzyl)-6-(D-ribitylimino)-5,6-dihydrouracil + S-adenosyl-L-methionine = 7,8-didemethyl-8-hydroxy-5-deazariboflavin + 5'-deoxyadenosine + L-methionine + NH4(+) + H(+) [RHEA:55204]

Pathway: coenzyme F0 biosynthesis (cofactor biosynthesis) in Motilibacter rhizosphaerae.
